Alpha-ribazole biosynthesis in Vibrio anguillarum

Class: Nucleoside biosynthesis. Proteins placed by automatic annotation (unreviewed entries).

Sub-pathway: alpha-ribazole from 5,6-dimethylbenzimidazole
Step 1 of 2: nicotinate-nucleotide--dimethylbenzimidazole phosphoribosyltransferase (EC 2.4.2.21). Genes: cobT (DYL72_01175, A0A289GCB7)
  5,6-dimethylbenzimidazole + nicotinate beta-D-ribonucleotide = alpha-ribazole 5'-phosphate + nicotinate + H(+) [RHEA:11196]
